Tryptophan metabolism - Salinicoccus sp. HZC-1
KEGG pathway sahz00380
Organism: Salinicoccus sp. HZC-1 (Prokaryotes > Bacteria > Bacilli > Salinicoccus)
The steps and any description are KEGG's general ones. This genome's genes are matched to them by orthology.
Only part of this genome's gene assignments is listed here.
Class: Metabolism > Amino acid metabolism

Reactions:
- L-Tryptophan => L-Formylkynurenine. L-Tryptophan + Oxygen <=> L-Formylkynurenine (R00678, EC 1.13.11.11). Catalysed by tryptophan 2,3-dioxygenase: kynA (ACKRAT_01480).
- 3-Hydroxy-L-kynurenine => 3-Hydroxyanthranilate. 3-Hydroxy-L-kynurenine + H2O <=> 3-Hydroxyanthranilate + L-Alanine (R02668, EC 3.7.1.3). Catalysed by kynureninase: kynU (ACKRAT_01470).
- L-Formylkynurenine => Formylanthranilate. L-Formylkynurenine + H2O <=> Formylanthranilate + L-Alanine (R03936, EC 3.7.1.3). Catalysed by kynureninase: kynU.
- L-Kynurenine => Anthranilate. L-Kynurenine + H2O <=> Anthranilate + L-Alanine (R00987, EC 3.7.1.3). Catalysed by kynureninase: kynU.
- 2-Oxoadipate => Glutaryl-CoA. 2-Oxoadipate + CoA + NAD+ <=> Glutaryl-CoA + CO2 + NADH + H+ (R01933, EC 1.2.1.-). Catalysed by dihydrolipoyl dehydrogenase: lpdA (ACKRAT_04740), lpdA (ACKRAT_06880); 2-oxoglutarate dehydrogenase E2 component (dihydrolipoamide succinyltransferase): odhB (ACKRAT_07370).
